EMBL GEMs Marinobacter subterrani JG233: Glycerophospholipid metabolism (part 2 of 2)
Organism: Marinobacter subterrani JG233
176 reactions and 24 genes.
The model file names no subsystems; reactions are grouped by the subsystem or pathway that their identifiers have in BiGG, VMH, KEGG or MetaCyc, so a group may be only a fragment of its pathway.

- Glycerophosphoglycerol + H2O → Glycerol + Glycerol 3-phosphate + H+ in the cytosol. Glycerophosphodiester phosphodiesterase (Glycerophosphoglycerol) (EC 3.1.4.46), encoded by WP_048495048.1.
- Dodecanoyl-ACP (n-C12:0ACP) + Glycerol 3-phosphate → 1-dodecanoyl-sn-glycerol 3-phosphate + Acyl carrier protein in the cytosol. Glycerol-3-phosphate acyltransferase (C12:0) (EC 2.3.1.15), encoded by WP_048495290.1.
- Glycerol 3-phosphate + Palmitoyl-ACP (n-C16:0ACP) → 1-hexadecanoyl-sn-glycerol 3-phosphate + Acyl carrier protein in the cytosol. Glycerol-3-phosphate acyltransferase (C16:0) (EC 2.3.1.15), encoded by WP_048495290.1.
- Glycerol 3-phosphate + Cis-hexadec-9-enoyl-[acyl-carrier protein] (n-C16:1) → 1-hexadec-9-enoyl-sn-glycerol 3-phosphate + Acyl carrier protein in the cytosol. Glycerol-3-phosphate acyltransferase (C16:1) (EC 2.3.1.15), encoded by WP_048495290.1.
- Glycerol 3-phosphate + Octadecanoyl-ACP (n-C18:0ACP) → 1-octadecanoyl-sn-glycerol 3-phosphate + Acyl carrier protein in the cytosol. Glycerol-3-phosphate acyltransferase (C18:0) (EC 2.3.1.15), encoded by WP_048495290.1.
- Glycerol 3-phosphate + Cis-octadec-11-enoyl-[acyl-carrier protein] (n-C18:1) → 1-octadec-11-enoyl-sn-glycerol 3-phosphate + Acyl carrier protein in the cytosol. Glycerol-3-phosphate acyltransferase (C18:1) (EC 2.3.1.15), encoded by WP_048495290.1.
- Glycerol 3-phosphate + NAD+ ⇌ Dihydroxyacetone phosphate + H+ + NADH in the cytosol. Glycerol-3-phosphate dehydrogenase (NAD) (EC 1.1.1.94), encoded by WP_082146383.1 or WP_082146446.1.
- Glycerol 3-phosphate + Menaquinone 7 → Dihydroxyacetone phosphate + Menaquinol 7 in the cytosol. Glycerol 3 phosphate dehydrogenase  menaquinone 7, encoded by WP_082146383.1.
- 2-Acyl-sn-glycero-3-phosphoethanolamine (n-C16:0) + H2O → Sn-Glycero-3-phosphoethanolamine + H+ + Hexadecanoate (n-C16:0) in the cytosol. Lysophospholipase L2 (2-acylglycerophosphoethanolamine, n-C16:0) (EC 3.1.1.5), encoded by WP_048496530.1.
- Sn-Glycero-3-phosphoethanolamine + H2O → Ethanolamine + Glycerol 3-phosphate + H+ in the cytosol. Glycerophosphodiester phosphodiesterase (Glycerophosphoethanolamine) (EC 3.1.4.46), encoded by WP_048495048.1.
- 2-Acyl-sn-glycero-3-phosphoethanolamine (n-C18:0) + H2O → Sn-Glycero-3-phosphoethanolamine + H+ + Octadecanoate (n-C18:0) in the cytosol. Lysophospholipase L2 (2-acylglycerophosphoethanolamine, n-C18:0) (EC 3.1.1.5), encoded by WP_048496530.1.
- H2O + Phosphatidylglycerophosphate (didodecanoyl, n-C12:0) → Phosphatidylglycerol (didodecanoyl, n-C12:0) + Phosphate in the periplasm. Phosphatidylglycerol phosphate phosphatase (periplasm, n-C14:0) (EC 3.1.3.27), encoded by WP_048495350.1.
- 2 Phosphatidylglycerol (didodecanoyl, n-C12:0) ⇌ Cardiolipin (tetradodecanoyl, n-C12:0) + Glycerol in the periplasm. Cardiolipin synthase (periplasmic, n-C12:0), encoded by WP_048498027.1.
- Cardiolipin (tetradodecanoyl, n-C12:0) + H2O → H+ + 1,2-didodecanoyl-sn-glycerol 3-phosphate + Phosphatidylglycerol (didodecanoyl, n-C12:0) in the periplasm. Cardiolipin hydrolase (periplasm, n-C12:0), no gene assigned.
- H2O + 1,2-didodecanoyl-sn-glycerol 3-phosphate → 1-dodecanoyl-sn-glycerol 3-phosphate + Dodecanoate (n-C12:0) + H+ in the periplasm. Phospholipase A2 (phosphatidate, n-C12:0) (periplasm) (EC 3.1.1.4), encoded by WP_048497599.1.
- 1-dodecanoyl-sn-glycerol 3-phosphate + H2O → Dodecanoate (n-C12:0) + Glycerol 3-phosphate + H+ in the periplasm. Lysophospholipase L1 (2-acylglycerophosphotidate, n-C12:0) (periplasm) (EC 3.1.1.5), encoded by WP_048494377.1.
- H2O + Phosphatidylglycerol (didodecanoyl, n-C12:0) → 2-Acyl-sn-glycero-3-phosphoglycerol (n-C12:0) + Dodecanoate (n-C12:0) + H+ in the periplasm. Phospholipase A1 (phosphatidylglycerol, n-C12:0) (periplasm), encoded by WP_048497599.1.
- H2O + Phosphatidylglycerol (didodecanoyl, n-C12:0) → 1-Acyl-sn-glycero-3-phosphoglycerol (n-C12:0) + Dodecanoate (n-C12:0) + H+ in the periplasm. Phospholipase A2 (phosphatidylglycerol, n-C12:0) (periplasm), encoded by WP_048497599.1.
- 1-Acyl-sn-glycero-3-phosphoglycerol (n-C12:0) + H2O → Dodecanoate (n-C12:0) + Glycerophosphoglycerol + H+ in the periplasm. Lysophospholipase L1 (2-acylglycerophosphoglycerol, n-C12:0) (periplasm), encoded by WP_048494377.1.
- 2 Phosphatidylglycerol (dihexadecanoyl, n-C16:0) ⇌ Cardiolipin (tetrahexadecanoyl, n-C16:0) + Glycerol in the periplasm. Cardiolipin synthase (periplasmic, n-C16:0), encoded by WP_048498027.1.
- Cardiolipin (tetrahexadecanoyl, n-C16:0) + H2O → H+ + 1,2-dihexadecanoyl-sn-glycerol 3-phosphate + Phosphatidylglycerol (dihexadecanoyl, n-C16:0) in the periplasm. Cardiolipin hydrolase (periplasm, n-C16:0), no gene assigned.
- H2O + 1,2-dihexadecanoyl-sn-glycerol 3-phosphate → 1-hexadecanoyl-sn-glycerol 3-phosphate + H+ + Hexadecanoate (n-C16:0) in the periplasm. Phospholipase A2 (phosphatidate, n-C16:0) (periplasm) (EC 3.1.1.4), encoded by WP_048497599.1.
- 1-hexadecanoyl-sn-glycerol 3-phosphate + H2O → Glycerol 3-phosphate + H+ + Hexadecanoate (n-C16:0) in the periplasm. Lysophospholipase L1 (2-acylglycerophosphotidate, n-C16:0) (periplasm) (EC 3.1.1.5), encoded by WP_048494377.1.
- H2O + Phosphatidylglycerol (dihexadecanoyl, n-C16:0) → 2-Acyl-sn-glycero-3-phosphoglycerol (n-C16:0) + H+ + Hexadecanoate (n-C16:0) in the periplasm. Phospholipase A1 (phosphatidylglycerol, n-C16:0) (periplasm), encoded by WP_048497599.1.
- H2O + Phosphatidylglycerol (dihexadecanoyl, n-C16:0) → 1-Acyl-sn-glycero-3-phosphoglycerol (n-C16:0) + H+ + Hexadecanoate (n-C16:0) in the periplasm. Phospholipase A2 (phosphatidylglycerol, n-C16:0) (periplasm), encoded by WP_048497599.1.
- 1-Acyl-sn-glycero-3-phosphoglycerol (n-C16:0) + H2O → Glycerophosphoglycerol + H+ + Hexadecanoate (n-C16:0) in the periplasm. Lysophospholipase L1 (2-acylglycerophosphoglycerol, n-C16:0) (periplasm), encoded by WP_048494377.1.
- 2 Phosphatidylglycerol (dihexadec-9-enoyl, n-C16:1) ⇌ Cardiolipin (tetrahexadec-9-enoyl, n-C16:1) + Glycerol in the periplasm. Cardiolipin synthase (periplasmic, n-C16:1), encoded by WP_048498027.1.
- Cardiolipin (tetrahexadec-9-enoyl, n-C16:1) + H2O → H+ + 1,2-dihexadec-9-enoyl-sn-glycerol 3-phosphate + Phosphatidylglycerol (dihexadec-9-enoyl, n-C16:1) in the periplasm. Cardiolipin hydrolase (periplasm, n-C16:1), no gene assigned.
- H2O + 1,2-dihexadec-9-enoyl-sn-glycerol 3-phosphate → 1,2-Diacyl-sn-glycerol (dihexadec-9-enoyl, n-C16:1) + Phosphate in the periplasm. Phosphatidate phosphatase (periplasmic, n-C16:1), encoded by WP_048495350.1.
- H2O + 1,2-dihexadec-9-enoyl-sn-glycerol 3-phosphate → 1-hexadec-9-enoyl-sn-glycerol 3-phosphate + H+ + Hexadecenoate (n-C16:1) in the periplasm. Phospholipase A2 (phosphatidate, n-C16:1) (periplasm), encoded by WP_048497599.1.
- 1-hexadec-9-enoyl-sn-glycerol 3-phosphate + H2O → Glycerol 3-phosphate + H+ + Hexadecenoate (n-C16:1) in the periplasm. Lysophospholipase L1 (2-acylglycerophosphotidate, n-C16:1) (periplasm), encoded by WP_048494377.1.
- H2O + Phosphatidylglycerol (dihexadec-9-enoyl, n-C16:1) → 2-Acyl-sn-glycero-3-phosphoglycerol (n-C16:1) + H+ + Hexadecenoate (n-C16:1) in the periplasm. Phospholipase A1 (phosphatidylglycerol, n-C16:1) (periplasm), encoded by WP_048497599.1.
- H2O + Phosphatidylglycerol (dihexadec-9-enoyl, n-C16:1) → 1-Acyl-sn-glycero-3-phosphoglycerol (n-C16:1) + H+ + Hexadecenoate (n-C16:1) in the periplasm. Phospholipase A2 (phosphatidylglycerol, n-C16:1) (periplasm), encoded by WP_048497599.1.
- 1-Acyl-sn-glycero-3-phosphoglycerol (n-C16:1) + H2O → Glycerophosphoglycerol + H+ + Hexadecenoate (n-C16:1) in the periplasm. Lysophospholipase L1 (2-acylglycerophosphoglycerol, n-C16:1) (periplasm), encoded by WP_048494377.1.
- 2 Phosphatidylglycerol (dioctadecanoyl, n-C18:0) ⇌ Cardiolipin (tetraoctadecanoyl, n-C18:0) + Glycerol in the periplasm. Cardiolipin synthase (periplasmic, n-C18:0), encoded by WP_048498027.1.
- Cardiolipin (tetraoctadecanoyl, n-C18:0) + H2O → H+ + 1,2-dioctadecanoyl-sn-glycerol 3-phosphate + Phosphatidylglycerol (dioctadecanoyl, n-C18:0) in the periplasm. Cardiolipin hydrolase (periplasm, n-C18:0), no gene assigned.
- H2O + 1,2-dioctadecanoyl-sn-glycerol 3-phosphate → 1-octadecanoyl-sn-glycerol 3-phosphate + H+ + Octadecanoate (n-C18:0) in the periplasm. Phospholipase A2 (phosphatidate, n-C18:0) (periplasm) (EC 3.1.1.4), encoded by WP_048497599.1.
- 1-octadecanoyl-sn-glycerol 3-phosphate + H2O → Glycerol 3-phosphate + H+ + Octadecanoate (n-C18:0) in the periplasm. Lysophospholipase L1 (2-acylglycerophosphotidate, n-C18:0) (periplasm) (EC 3.1.1.5), encoded by WP_048494377.1.
- H2O + Phosphatidylglycerol (dioctadecanoyl, n-C18:0) → 2-Acyl-sn-glycero-3-phosphoglycerol (n-C18:0) + H+ + Octadecanoate (n-C18:0) in the periplasm. Phospholipase A1 (phosphatidylglycerol, n-C18:0) (periplasm), encoded by WP_048497599.1.
- H2O + Phosphatidylglycerol (dioctadecanoyl, n-C18:0) → 1-Acyl-sn-glycero-3-phosphoglycerol (n-C18:0) + H+ + Octadecanoate (n-C18:0) in the periplasm. Phospholipase A2 (phosphatidylglycerol, n-C18:0) (periplasm), encoded by WP_048497599.1.
- 1-Acyl-sn-glycero-3-phosphoglycerol (n-C18:0) + H2O → Glycerophosphoglycerol + H+ + Octadecanoate (n-C18:0) in the periplasm. Lysophospholipase L1 (2-acylglycerophosphoglycerol, n-C18:0) (periplasm), encoded by WP_048494377.1.
- 2 Phosphatidylglycerol (dioctadec-11-enoyl, n-C18:1) ⇌ Cardiolipin (tetraoctadec-11-enoyl, n-C18:1) + Glycerol in the periplasm. Cardiolipin synthase (periplasmic, n-C18:1), encoded by WP_048498027.1.
- Cardiolipin (tetraoctadec-11-enoyl, n-C18:1) + H2O → H+ + 1,2-dioctadec-11-enoyl-sn-glycerol 3-phosphate + Phosphatidylglycerol (dioctadec-11-enoyl, n-C18:1) in the periplasm. Cardiolipin hydrolase (periplasm, n-C18:1), no gene assigned.
- H2O + 1,2-dioctadec-11-enoyl-sn-glycerol 3-phosphate → 1-octadec-11-enoyl-sn-glycerol 3-phosphate + H+ + Octadecenoate (n-C18:1) in the periplasm. Phospholipase A2 (phosphatidate, n-C18:1) (periplasm), encoded by WP_048497599.1.
- 1-octadec-11-enoyl-sn-glycerol 3-phosphate + H2O → Glycerol 3-phosphate + H+ + Octadecenoate (n-C18:1) in the periplasm. Lysophospholipase L1 (2-acylglycerophosphotidate, n-C18:1) (periplasm), encoded by WP_048494377.1.
- H2O + Phosphatidylglycerol (dioctadec-11-enoyl, n-C18:1) → 2-Acyl-sn-glycero-3-phosphoglycerol (n-C18:1) + H+ + Octadecenoate (n-C18:1) in the periplasm. Phospholipase A1 (phosphatidylglycerol, n-C18:1) (periplasm), encoded by WP_048497599.1.
- H2O + Phosphatidylglycerol (dioctadec-11-enoyl, n-C18:1) → 1-Acyl-sn-glycero-3-phosphoglycerol (n-C18:1) + H+ + Octadecenoate (n-C18:1) in the periplasm. Phospholipase A2 (phosphatidylglycerol, n-C18:1) (periplasm), encoded by WP_048497599.1.
- 1-Acyl-sn-glycero-3-phosphoglycerol (n-C18:1) + H2O → Glycerophosphoglycerol + H+ + Octadecenoate (n-C18:1) in the periplasm. Lysophospholipase L1 (2-acylglycerophosphoglycerol, n-C18:1) (periplasm), encoded by WP_048494377.1.
- H2O + Phosphatidylglycerophosphate (ditetradecanoyl, n-C14:0) → Phosphatidylglycerol (ditetradecanoyl, n-C14:0) + Phosphate in the periplasm. Phosphatidylglycerol phosphate phosphatase (periplasm, n-C14:0), encoded by WP_048495350.1.
- H2O + Phosphatidylglycerol (ditetradecanoyl, n-C14:0) → 2-Acyl-sn-glycero-3-phosphoglycerol (n-C14:0) + H+ + Tetradecanoate (n-C14:0) in the periplasm. Phospholipase A1 (phosphatidylglycerol, n-C14:0) (periplasm), encoded by WP_048497599.1.
- H2O + Phosphatidylglycerol (ditetradecanoyl, n-C14:0) → 1-Acyl-sn-glycero-3-phosphoglycerol (n-C14:0) + H+ + Tetradecanoate (n-C14:0) in the periplasm. Phospholipase A2 (phosphatidylglycerol, n-C14:0) (periplasm), encoded by WP_048497599.1.
- 1-Acyl-sn-glycero-3-phosphoglycerol (n-C14:0) + H2O → Glycerophosphoglycerol + H+ + Tetradecanoate (n-C14:0) in the periplasm. Lysophospholipase L1 (2-acylglycerophosphoglycerol, n-C14:0) (periplasm), encoded by WP_048494377.1.
- H2O + Phosphatidylglycerophosphate (ditetradec-7-enoyl, n-C14:1) → Phosphatidylglycerol (ditetradec-7-enoyl, n-C14:1) + Phosphate in the periplasm. Phosphatidylglycerol phosphate phosphatase (periplasm, n-C14:1), encoded by WP_048495350.1.
- H2O + Phosphatidylglycerol (ditetradec-7-enoyl, n-C14:1) → 2-Acyl-sn-glycero-3-phosphoglycerol (n-C14:1) + H+ + Tetradecenoate (n-C14:1) in the periplasm. Phospholipase A1 (phosphatidylglycerol, n-C14:1) (periplasm), encoded by WP_048497599.1.
- H2O + Phosphatidylglycerol (ditetradec-7-enoyl, n-C14:1) → 1-Acyl-sn-glycero-3-phosphoglycerol (n-C14:1) + H+ + Tetradecenoate (n-C14:1) in the periplasm. Phospholipase A2 (phosphatidylglycerol, n-C14:1) (periplasm), encoded by WP_048497599.1.
- 1-Acyl-sn-glycero-3-phosphoglycerol (n-C14:1) + H2O → Glycerophosphoglycerol + H+ + Tetradecenoate (n-C14:1) in the periplasm. Lysophospholipase L1 (2-acylglycerophosphoglycerol, n-C14:1) (periplasm), encoded by WP_048494377.1.
- H2O + Phosphatidylglycerophosphate (dihexadecanoyl, n-C16:0) → Phosphatidylglycerol (dihexadecanoyl, n-C16:0) + Phosphate in the periplasm. Phosphatidylglycerol phosphate phosphatase (periplasm, n-C16:0) (EC 3.1.3.27), encoded by WP_048495350.1.
- H2O + Phosphatidylglycerophosphate (dihexadec-9-enoyl, n-C16:1) → Phosphatidylglycerol (dihexadec-9-enoyl, n-C16:1) + Phosphate in the periplasm. Phosphatidylglycerol phosphate phosphatase (periplasm, n-C16:1) (EC 3.1.3.27), encoded by WP_048495350.1.
- H2O + Phosphatidylglycerophosphate (dioctadecanoyl, n-C18:0) → Phosphatidylglycerol (dioctadecanoyl, n-C18:0) + Phosphate in the periplasm. Phosphatidylglycerol phosphate phosphatase (periplasm, n-C18:0) (EC 3.1.3.27), encoded by WP_048495350.1.
- H2O + Phosphatidylglycerophosphate (dioctadec-11-enoyl, n-C18:1) → Phosphatidylglycerol (dioctadec-11-enoyl, n-C18:1) + Phosphate in the periplasm. Phosphatidylglycerol phosphate phosphatase (periplasm, n-C18:1) (EC 3.1.3.27), encoded by WP_048495350.1.
- H2O + Phosphatidylethanolamine (didodecanoyl, n-C12:0) → 2-Acyl-sn-glycero-3-phosphoethanolamine (n-C12:0) + Dodecanoate (n-C12:0) + H+ in the periplasm. Phospholipase A1 (phosphatidylethanolamine, n-C12:0) (periplasm), encoded by WP_048497599.1.
- H2O + Phosphatidylethanolamine (ditetradecanoyl, n-C14:0) → 2-Acyl-sn-glycero-3-phosphoethanolamine (n-C14:0) + H+ + Tetradecanoate (n-C14:0) in the periplasm. Phospholipase A1 (phosphatidylethanolamine, n-C14:0) (periplasm), encoded by WP_048497599.1.
- H2O + Phosphatidylethanolamine (ditetradec-7-enoyl, n-C14:1) → 2-Acyl-sn-glycero-3-phosphoethanolamine (n-C14:1) + H+ + Tetradecenoate (n-C14:1) in the periplasm. Phospholipase A1 (phosphatidylethanolamine, n-C14:1) (periplasm), encoded by WP_048497599.1.
- H2O + Phosphatidylethanolamine (dihexadecanoyl, n-C16:0) → 2-Acyl-sn-glycero-3-phosphoethanolamine (n-C16:0) + H+ + Hexadecanoate (n-C16:0) in the periplasm. Phospholipase A1 (phosphatidylethanolamine, n-C16:0) (periplasm) (EC 3.1.1.32), encoded by WP_048497599.1.
- H2O + Phosphatidylethanolamine (dihexadec-9enoyl, n-C16:1) → 2-Acyl-sn-glycero-3-phosphoethanolamine (n-C16:1) + H+ + Hexadecenoate (n-C16:1) in the periplasm. Phospholipase A1 (phosphatidylethanolamine, n-C16:1) (periplasm), encoded by WP_048497599.1.
- H2O + Phosphatidylethanolamine (dioctadecanoyl, n-C18:0) → 2-Acyl-sn-glycero-3-phosphoethanolamine (n-C18:0) + H+ + Octadecanoate (n-C18:0) in the periplasm. Phospholipase A1 (phosphatidylethanolamine, n-C18:0) (periplasm) (EC 3.1.1.32), encoded by WP_048497599.1.
- H2O + Phosphatidylethanolamine (dioctadec-11-enoyl, n-C18:1) → 2-Acyl-sn-glycero-3-phosphoethanolamine (n-C18:1) + H+ + Octadecenoate (n-C18:1) in the periplasm. Phospholipase A1 (phosphatidylethanolamine, n-C18:1) (periplasm), encoded by WP_048497599.1.
- H2O + 1,2-ditetradecanoyl-sn-glycerol 3-phosphate → 1-tetradecanoyl-sn-glycerol 3-phosphate + H+ + Tetradecanoate (n-C14:0) in the periplasm. Phospholipase A2 (phosphatidate, n-C14:0) (periplasm) (EC 3.1.1.4), encoded by WP_048497599.1.
- 1-tetradecanoyl-sn-glycerol 3-phosphate + H2O → Glycerol 3-phosphate + H+ + Tetradecanoate (n-C14:0) in the periplasm. Lysophospholipase L1 (2-acylglycerophosphotidate, n-C14:0) (periplasm) (EC 3.1.1.5), encoded by WP_048494377.1.
- H2O + 1,2-ditetradec-7-enoyl-sn-glycerol 3-phosphate → 1-tetradec-7-enoyl-sn-glycerol 3-phosphate + H+ + Tetradecenoate (n-C14:1) in the periplasm. Phospholipase A2 (phosphatidate, n-C14:1) (periplasm) (EC 3.1.1.4), encoded by WP_048497599.1.
- 1-tetradec-7-enoyl-sn-glycerol 3-phosphate + H2O → Glycerol 3-phosphate + H+ + Tetradecenoate (n-C14:1) in the periplasm. Lysophospholipase L1 (2-acylglycerophosphotidate, n-C14:1) (periplasm) (EC 3.1.1.5), encoded by WP_048494377.1.
- H2O + Phosphatidylethanolamine (didodecanoyl, n-C12:0) → 1-Acyl-sn-glycero-3-phosphoethanolamine (n-C12:0) + Dodecanoate (n-C12:0) + H+ in the periplasm. Phospholipase A2 (phosphatidylethanolamine, n-C12:0) (periplasm), encoded by WP_048497599.1.
- 1-Acyl-sn-glycero-3-phosphoethanolamine (n-C12:0) + H2O → Dodecanoate (n-C12:0) + Sn-Glycero-3-phosphoethanolamine + H+ in the periplasm. Lysophospholipase L1 (2-acylglycerophosphoethanolamine, n-C12:0) (periplasm), encoded by WP_048494377.1.
- H2O + Phosphatidylethanolamine (ditetradecanoyl, n-C14:0) → 1-Acyl-sn-glycero-3-phosphoethanolamine (n-C14:0) + H+ + Tetradecanoate (n-C14:0) in the periplasm. Phospholipase A2 (phosphatidylethanolamine, n-C14:0) (periplasm), encoded by WP_048497599.1.
- 1-Acyl-sn-glycero-3-phosphoethanolamine (n-C14:0) + H2O → Sn-Glycero-3-phosphoethanolamine + H+ + Tetradecanoate (n-C14:0) in the periplasm. Lysophospholipase L1 (2-acylglycerophosphoethanolamine, n-C14:0) (periplasm), encoded by WP_048494377.1.
- H2O + Phosphatidylethanolamine (ditetradec-7-enoyl, n-C14:1) → 1-Acyl-sn-glycero-3-phosphoethanolamine (n-C14:1) + H+ + Tetradecenoate (n-C14:1) in the periplasm. Phospholipase A2 (phosphatidylethanolamine, n-C14:1) (periplasm), encoded by WP_048497599.1.
- 1-Acyl-sn-glycero-3-phosphoethanolamine (n-C14:1) + H2O → Sn-Glycero-3-phosphoethanolamine + H+ + Tetradecenoate (n-C14:1) in the periplasm. Lysophospholipase L1 (2-acylglycerophosphoethanolamine, n-C14:1) (periplasm), encoded by WP_048494377.1.
- H2O + Phosphatidylethanolamine (dihexadecanoyl, n-C16:0) → 1-Acyl-sn-glycero-3-phosphoethanolamine (n-C16:0) + H+ + Hexadecanoate (n-C16:0) in the periplasm. Phospholipase A2 (phosphatidylethanolamine, n-C16:0) (periplasm), encoded by WP_048497599.1.
- 1-Acyl-sn-glycero-3-phosphoethanolamine (n-C16:0) + H2O → Sn-Glycero-3-phosphoethanolamine + H+ + Hexadecanoate (n-C16:0) in the periplasm. Lysophospholipase L1 (2-acylglycerophosphoethanolamine, n-C16:0) (periplasm), encoded by WP_048494377.1.
- H2O + Phosphatidylethanolamine (dihexadec-9enoyl, n-C16:1) → 1-Acyl-sn-glycero-3-phosphoethanolamine (n-C16:1) + H+ + Hexadecenoate (n-C16:1) in the periplasm. Phospholipase A2 (phosphatidylethanolamine, n-C16:1) (periplasm), encoded by WP_048497599.1.
- 1-Acyl-sn-glycero-3-phosphoethanolamine (n-C16:1) + H2O → Sn-Glycero-3-phosphoethanolamine + H+ + Hexadecenoate (n-C16:1) in the periplasm. Lysophospholipase L1 (2-acylglycerophosphoethanolamine, n-C16:1) (periplasm), encoded by WP_048494377.1.
- H2O + Phosphatidylethanolamine (dioctadecanoyl, n-C18:0) → 1-Acyl-sn-glycero-3-phosphoethanolamine (n-C18:0) + H+ + Octadecanoate (n-C18:0) in the periplasm. Phospholipase A2 (phosphatidylethanolamine, n-C18:0) (periplasm), encoded by WP_048497599.1.
- 1-Acyl-sn-glycero-3-phosphoethanolamine (n-C18:0) + H2O → Sn-Glycero-3-phosphoethanolamine + H+ + Octadecanoate (n-C18:0) in the periplasm. Lysophospholipase L1 (2-acylglycerophosphoethanolamine, n-C18:0) (periplasm), encoded by WP_048494377.1.
- H2O + Phosphatidylethanolamine (dioctadec-11-enoyl, n-C18:1) → 1-Acyl-sn-glycero-3-phosphoethanolamine (n-C18:1) + H+ + Octadecenoate (n-C18:1) in the periplasm. Phospholipase A2 (phosphatidylethanolamine, n-C18:1) (periplasm), encoded by WP_048497599.1.
- 1-Acyl-sn-glycero-3-phosphoethanolamine (n-C18:1) + H2O → Sn-Glycero-3-phosphoethanolamine + H+ + Octadecenoate (n-C18:1) in the periplasm. Lysophospholipase L1 (2-acylglycerophosphoethanolamine, n-C18:1) (periplasm), encoded by WP_048494377.1.